Purine metabolism - Pelotomaculum thermopropionicum
KEGG pathway pth00230
Organism: Pelotomaculum thermopropionicum (Prokaryotes > Bacteria > Clostridia > Pelotomaculum)
Projected from a reference pathway through KEGG orthologs, so not all of it need apply to this organism.
Class: Metabolism > Nucleotide metabolism

## Guanine ribonucleotide biosynthesis, IMP => GDP,GTP (module M00050, complete in this genome)
(1) IMP => Xanthosine 5'-phosphate. IMP + NAD+ + H2O <=> Xanthosine 5'-phosphate + NADH + H+ (R01130, EC 1.1.1.205). Catalysed by IMP dehydrogenase: PTH_1318.
(2) Xanthosine 5'-phosphate => GMP. ATP + Xanthosine 5'-phosphate + Ammonia <=> AMP + Diphosphate + GMP (R01230, EC 6.3.5.2). Catalysed by GMP synthase (glutamine-hydrolysing): PTH_2551. Alternatively: ATP + Xanthosine 5'-phosphate + L-Glutamine + H2O <=> AMP + Diphosphate + GMP + L-Glutamate (R01231, EC 6.3.5.2). Catalysed by GMP synthase (glutamine-hydrolysing): PTH_2551.
(3) GMP <=> GDP. ATP + GMP <=> ADP + GDP (R00332, EC 2.7.4.8). Catalysed by guanylate kinase: Gmk (PTH_1795).
(4) GDP <=> GTP. ATP + GDP <=> ADP + GTP (R00330, EC 2.7.4.6). Catalysed by nucleoside-diphosphate kinase: Ndk (PTH_0199).

## Adenine ribonucleotide biosynthesis, IMP => ADP,ATP (module M00049, complete in this genome)
(1) IMP => N6-(1,2-Dicarboxyethyl)-AMP. GTP + IMP + L-Aspartate <=> GDP + Orthophosphate + N6-(1,2-Dicarboxyethyl)-AMP (R01135, EC 6.3.4.4). Catalysed by adenylosuccinate synthase: PurA (PTH_2883).
(2) N6-(1,2-Dicarboxyethyl)-AMP => AMP. N6-(1,2-Dicarboxyethyl)-AMP <=> Fumarate + AMP (R01083, EC 4.3.2.2). Catalysed by adenylosuccinate lyase: PurB (PTH_2547).
(3) AMP <=> ADP. ATP + AMP <=> 2 ADP (R00127, EC 2.7.4.3). Catalysed by adenylate kinase: Adk (PTH_1418).
(4) ADP <=> ATP. ATP + NDP <=> ADP + Nucleoside triphosphate (R00331, EC 2.7.4.6). Catalysed by nucleoside-diphosphate kinase: Ndk.

## De novo purine biosynthesis, PRPP + glutamine => IMP (module M00048, partly present)
(1) 5-Phospho-alpha-D-ribose 1-diphosphate + L-Glutamine => 5-Phosphoribosylamine. 5-Phosphoribosylamine + Diphosphate + L-Glutamate <=> L-Glutamine + 5-Phospho-alpha-D-ribose 1-diphosphate + H2O (R01072, EC 2.4.2.14). Catalysed by amidophosphoribosyltransferase: PurF (PTH_2545).
(2) 5-Phosphoribosylamine => 5'-Phosphoribosylglycinamide. ATP + 5-Phosphoribosylamine + Glycine <=> ADP + Orthophosphate + 5'-Phosphoribosylglycinamide (R04144, EC 6.3.4.13). Catalysed by phosphoribosylamine---glycine ligase: PurD (PTH_2540).
(3) 5'-Phosphoribosylglycinamide => 5'-Phosphoribosyl-N-formylglycinamide. 10-Formyltetrahydrofolate + 5'-Phosphoribosylglycinamide <=> Tetrahydrofolate + 5'-Phosphoribosyl-N-formylglycinamide (R04325, EC 2.1.2.2). Catalysed by phosphoribosylglycinamide formyltransferase 1: PurN (PTH_2543).
(4) 5'-Phosphoribosyl-N-formylglycinamide => 2-(Formamido)-N1-(5'-phosphoribosyl)acetamidine. ATP + 5'-Phosphoribosyl-N-formylglycinamide + L-Glutamine + H2O <=> ADP + Orthophosphate + 2-(Formamido)-N1-(5'-phosphoribosyl)acetamidine + L-Glutamate (R04463, EC 6.3.5.3). Catalysed by phosphoribosylformylglycinamidine synthase subunit PurQ / glutaminase: PurL (PTH_1430); phosphoribosylformylglycinamidine synthase subunit PurSL: PurL (PTH_1429).
(5) 2-(Formamido)-N1-(5'-phosphoribosyl)acetamidine => Aminoimidazole ribotide. ATP + 2-(Formamido)-N1-(5'-phosphoribosyl)acetamidine <=> ADP + Orthophosphate + Aminoimidazole ribotide (R04208, EC 6.3.3.1). Catalysed by phosphoribosylformylglycinamidine cyclo-ligase: PurM (PTH_2544).
(6) Aminoimidazole ribotide => 5-Carboxyamino-1-(5-phospho-D-ribosyl)imidazole. Reaction R07404. No gene is listed for this step.
(7) 5-Carboxyamino-1-(5-phospho-D-ribosyl)imidazole <=> 1-(5-Phospho-D-ribosyl)-5-amino-4-imidazolecarboxylate (R07405, EC 5.4.99.18). Catalysed by 5-(carboxyamino)imidazole ribonucleotide mutase: PTH_2548.
(8) 1-(5-Phospho-D-ribosyl)-5-amino-4-imidazolecarboxylate <=> 1-(5'-Phosphoribosyl)-5-amino-4-(N-succinocarboxamide)-imidazole. ATP + 1-(5-Phospho-D-ribosyl)-5-amino-4-imidazolecarboxylate + L-Aspartate <=> ADP + Orthophosphate + 1-(5'-Phosphoribosyl)-5-amino-4-(N-succinocarboxamide)-imidazole (R04591, EC 6.3.2.6). Catalysed by phosphoribosylaminoimidazole-succinocarboxamide synthase: PurC (PTH_2546).
(9) 1-(5'-Phosphoribosyl)-5-amino-4-(N-succinocarboxamide)-imidazole <=> 1-(5'-Phosphoribosyl)-5-amino-4-imidazolecarboxamide. 1-(5'-Phosphoribosyl)-5-amino-4-(N-succinocarboxamide)-imidazole <=> Fumarate + 1-(5'-Phosphoribosyl)-5-amino-4-imidazolecarboxamide (R04559, EC 4.3.2.2). Catalysed by adenylosuccinate lyase: PurB.
(10) 1-(5'-Phosphoribosyl)-5-amino-4-imidazolecarboxamide => 1-(5'-Phosphoribosyl)-5-formamido-4-imidazolecarboxamide. 10-Formyltetrahydrofolate + 1-(5'-Phosphoribosyl)-5-amino-4-imidazolecarboxamide <=> Tetrahydrofolate + 1-(5'-Phosphoribosyl)-5-formamido-4-imidazolecarboxamide (R04560, EC 2.1.2.3). Catalysed by phosphoribosylaminoimidazolecarboxamide formyltransferase / IMP cyclohydrolase: PurH (PTH_2541).
(11) 1-(5'-Phosphoribosyl)-5-formamido-4-imidazolecarboxamide <=> IMP. IMP + H2O <=> 1-(5'-Phosphoribosyl)-5-formamido-4-imidazolecarboxamide (R01127, EC 3.5.4.10). Catalysed by phosphoribosylaminoimidazolecarboxamide formyltransferase / IMP cyclohydrolase: PurH.

## Deoxyribonucleotide biosynthesis, ADP/GDP/CDP/UDP => dATP/dGTP/dCTP/dUTP (module M00053, partly present)
(1) ADP => dADP. dADP + Thioredoxin disulfide + H2O <=> Thioredoxin + ADP (R02017, EC 1.17.4.1). Catalysed by ribonucleoside-diphosphate reductase alpha chain: NrdA (PTH_1591).
(2) dADP <=> dATP. ATP + dADP <=> ADP + dATP (R01137, EC 2.7.4.6). Catalysed by nucleoside-diphosphate kinase: Ndk.
(3) New starting compound: GDP => dGDP. dGDP + Thioredoxin disulfide + H2O <=> GDP + Thioredoxin (R02019, EC 1.17.4.1). Catalysed by ribonucleoside-diphosphate reductase alpha chain: NrdA.
(4) dGDP <=> dGTP. ATP + dGDP <=> ADP + dGTP (R01857, EC 2.7.4.6). Catalysed by nucleoside-diphosphate kinase: Ndk.
(5) New starting compound: CDP => dCDP. dCDP + Thioredoxin disulfide + H2O <=> Thioredoxin + CDP (R02024, EC 1.17.4.1). Catalysed by ribonucleoside-diphosphate reductase alpha chain: NrdA.
(6) dCDP => dCTP. ATP + dCDP <=> ADP + dCTP (R02326, EC 2.7.4.6). Catalysed by nucleoside-diphosphate kinase: Ndk.
(7) New starting compound: UDP => dUDP. dUDP + Thioredoxin disulfide + H2O <=> Thioredoxin + UDP (R02018, EC 1.17.4.1). Catalysed by ribonucleoside-diphosphate reductase alpha chain: NrdA.
(8) dUDP => dUTP. ATP + dUDP <=> ADP + dUTP (R02331, EC 2.7.4.6). Catalysed by nucleoside-diphosphate kinase: Ndk.

## Adenine ribonucleotide degradation, AMP => Urate (module M00958, partly present)
(1) AMP => IMP. Reaction R00181. No gene is listed for this step.
(2) IMP => Inosine. IMP + H2O <=> Inosine + Orthophosphate (R01126, EC 3.1.3.5). Catalysed by 5'-nucleotidase: UshA (PTH_2332); 5'/3'-nucleotidase: SurE (PTH_1397).
(3) From the substrate of step 1: AMP => Adenosine. AMP + H2O <=> Adenosine + Orthophosphate (R00183, EC 3.1.3.5). Catalysed by 5'-nucleotidase: UshA; 5'/3'-nucleotidase: SurE.
(4) Adenosine => Inosine. Adenosine + H2O <=> Inosine + Ammonia (R01560, EC 3.5.4.4). Catalysed by purine-nucleoside/S-methyl-5'-thioadenosine phosphorylase / adenosine deaminase: PTH_1832.
(5) Inosine <=> Hypoxanthine. Inosine + Orthophosphate <=> Hypoxanthine + alpha-D-Ribose 1-phosphate (R01863, EC 2.4.2.1). Catalysed by purine-nucleoside/S-methyl-5'-thioadenosine phosphorylase / adenosine deaminase: PTH_1832.
(6) Hypoxanthine => Xanthine. Reaction R01768 or R01769. No gene is listed for this step.
(7) Xanthine => Urate. Reaction R02103 or R02107. No gene is listed for this step.

## Guanine ribonucleotide degradation, GMP => Urate (module M00959, partly present)
(1) GMP => Guanosine. GMP + H2O <=> Guanosine + Orthophosphate (R01227, EC 3.1.3.5). Catalysed by 5'-nucleotidase: UshA; 5'/3'-nucleotidase: SurE.
(2) Guanosine <=> Guanine. Guanosine + Orthophosphate <=> Guanine + alpha-D-Ribose 1-phosphate (R02147, EC 2.4.2.1). Catalysed by purine-nucleoside/S-methyl-5'-thioadenosine phosphorylase / adenosine deaminase: PTH_1832.
(3) Guanine => Xanthine. Guanine + H2O <=> Xanthine + Ammonia (R01676, EC 3.5.4.3). Catalysed by guanine deaminase: SsnA (PTH_2319), PTH_2333, SsnA (PTH_2359).
(4) Xanthine => Urate. Reaction R02103 or R02107. No gene is listed for this step.

## Further reactions
* D-Ribose 5-phosphate => 5-Phospho-alpha-D-ribose 1-diphosphate. ATP + D-Ribose 5-phosphate <=> AMP + 5-Phospho-alpha-D-ribose 1-diphosphate (R01049, EC 2.7.6.1). Catalysed by ribose-phosphate pyrophosphokinase: PrsA (PTH_0105).
* 1-(5'-Phosphoribosyl)-5-amino-4-imidazolecarboxamide <=> 5-Amino-4-imidazolecarboxyamide. 1-(5'-Phosphoribosyl)-5-amino-4-imidazolecarboxamide + Diphosphate <=> 5-Amino-4-imidazolecarboxyamide + 5-Phospho-alpha-D-ribose 1-diphosphate (R04378, EC 2.4.2.7). Catalysed by adenine phosphoribosyltransferase: Apt (PTH_1044).
* Hypoxanthine => IMP. IMP + Diphosphate <=> Hypoxanthine + 5-Phospho-alpha-D-ribose 1-diphosphate (R01132, EC 2.4.2.8). Catalysed by hypoxanthine phosphoribosyltransferase: Hpt (PTH_2552).
* dAMP <=> dADP. ATP + dAMP <=> ADP + dADP (R01547, EC 2.7.4.3). Catalysed by adenylate kinase: Adk.
* dAMP <=> Deoxyadenosine. dAMP + H2O <=> Deoxyadenosine + Orthophosphate (R02088, EC 3.1.3.5). Catalysed by 5'-nucleotidase: UshA; 5'/3'-nucleotidase: SurE.
* AMP <=> Adenine. AMP + Diphosphate <=> Adenine + 5-Phospho-alpha-D-ribose 1-diphosphate (R00190, EC 2.4.2.7). Catalysed by adenine phosphoribosyltransferase: Apt.
* Adenosine <=> Adenine. Adenosine + Orthophosphate <=> Adenine + alpha-D-Ribose 1-phosphate (R01561, EC 2.4.2.1). Catalysed by purine-nucleoside/S-methyl-5'-thioadenosine phosphorylase / adenosine deaminase: PTH_1832.
* Xanthine => Xanthosine 5'-phosphate. Xanthosine 5'-phosphate + Diphosphate <=> Xanthine + 5-Phospho-alpha-D-ribose 1-diphosphate (R02142, EC 2.4.2.8). Catalysed by hypoxanthine phosphoribosyltransferase: Hpt.
* Xanthosine 5'-phosphate => Xanthosine. Xanthosine 5'-phosphate + H2O <=> Xanthosine + Orthophosphate (R02719, EC 3.1.3.5). Catalysed by 5'-nucleotidase: UshA; 5'/3'-nucleotidase: SurE.
* ADP => P1,P4-Bis(5'-adenosyl)tetraphosphate. ADP + ATP <=> Orthophosphate + P1,P4-Bis(5'-adenosyl)tetraphosphate (R00126, EC 2.7.7.53). Catalysed by ATP adenylyltransferase: Hit (PTH_0795).
* ATP => 3',5'-Cyclic AMP. ATP <=> 3',5'-Cyclic AMP + Diphosphate (R00089, EC 4.6.1.1). Catalysed by adenylate cyclase: PTH_2613.
* ATP => dATP. ATP + Formate <=> dATP + CO2 + H2O (R11634, EC 1.1.98.6). Catalysed by ribonucleoside-triphosphate reductase (formate): NrdD (PTH_1842), NrdD (PTH_2154).
* Guanine => GMP. GMP + Diphosphate <=> Guanine + 5-Phospho-alpha-D-ribose 1-diphosphate (R01229, EC 2.4.2.8). Catalysed by hypoxanthine phosphoribosyltransferase: Hpt.
* dGTP => dGMP. dGTP + H2O <=> dGMP + Diphosphate (R01855, EC 3.6.1.-). Catalysed by XTP/dITP diphosphohydrolase: PTH_0792.
* dGMP <=> Deoxyguanosine. dGMP + H2O <=> Deoxyguanosine + Orthophosphate (R01968, EC 3.1.3.5). Catalysed by 5'-nucleotidase: UshA; 5'/3'-nucleotidase: SurE.
* dGMP <=> dGDP. ATP + dGMP <=> ADP + dGDP (R02090, EC 2.7.4.8). Catalysed by guanylate kinase: Gmk.
* N6-Succino-2-amino-2'-deoxyadenylate => dZMP. N6-Succino-2-amino-2'-deoxyadenylate <=> dZMP + Fumarate (R12851, EC 4.3.2.2). Catalysed by adenylosuccinate lyase: PurB.
* dZMP => dZDP. dZMP + ATP <=> dZDP + ADP (R12852, EC 2.7.4.8). Catalysed by guanylate kinase: Gmk.
* dZDP => dZTP. dZDP + ATP <=> dZTP + ADP (R12853, EC 2.7.4.6). Catalysed by nucleoside-diphosphate kinase: Ndk.
* dGTP => Deoxyguanosine. dGTP + H2O <=> Deoxyguanosine + Triphosphate (R01856, EC 3.1.5.1). Catalysed by dGTPase: Dgt (PTH_0905).
* GTP => Guanosine 3'-diphosphate 5'-triphosphate. ATP + GTP <=> AMP + Guanosine 3'-diphosphate 5'-triphosphate (R00429, EC 2.7.6.5). Catalysed by GTP diphosphokinase / guanosine-3',5'-bis(diphosphate) 3'-diphosphatase: SpoT (PTH_1045).
* Guanosine 3'-diphosphate 5'-triphosphate <=> Guanosine 3',5'-bis(diphosphate). Guanosine 3'-diphosphate 5'-triphosphate + H2O <=> Guanosine 3',5'-bis(diphosphate) + Orthophosphate (R03409, EC 3.6.1.11, 3.6.1.40). Catalysed by exopolyphosphatase / guanosine-5'-triphosphate,3'-diphosphate pyrophosphatase: PTH_0190.
* Guanosine 3',5'-bis(diphosphate) <=> GDP. Guanosine 3',5'-bis(diphosphate) + H2O <=> GDP + Diphosphate (R00336, EC 3.1.7.2). Catalysed by GTP diphosphokinase / guanosine-3',5'-bis(diphosphate) 3'-diphosphatase: SpoT.
* GTP => 3',5'-Cyclic GMP. GTP <=> 3',5'-Cyclic GMP + Diphosphate (R00434, EC 4.6.1.1). Catalysed by adenylate cyclase: PTH_2613.
* GTP => dGTP. GTP + Formate <=> dGTP + CO2 + H2O (R11633, EC 1.1.98.6). Catalysed by ribonucleoside-triphosphate reductase (formate): NrdD.
* IDP <=> ITP. ATP + IDP <=> ADP + ITP (R00722, EC 2.7.4.6). Catalysed by nucleoside-diphosphate kinase: Ndk.
* ITP => IMP. ITP + H2O <=> IMP + Diphosphate (R00720, EC 3.6.1.66). Catalysed by XTP/dITP diphosphohydrolase: PTH_0792.
* ADP-ribose => D-Ribose 5-phosphate. ADP-ribose + H2O <=> AMP + D-Ribose 5-phosphate (R01054, EC 3.6.1.13, 3.6.1.-). Catalysed by ADP-ribose diphosphatase: MutT (PTH_1329).
* alpha-D-Ribose 1-phosphate <=> D-Ribose 5-phosphate (R01057, EC 5.4.2.2, 5.4.2.7). Catalysed by phosphopentomutase: DeoB (PTH_1211); phosphomannomutase / phosphoglucomutase: ManB (PTH_0398).
* XTP => Xanthosine 5'-phosphate. XTP + H2O <=> Xanthosine 5'-phosphate + Diphosphate (R02720, EC 3.6.1.66). Catalysed by XTP/dITP diphosphohydrolase: PTH_0792.
* dIDP <=> dITP. ATP + dIDP <=> ADP + dITP (R03530, EC 2.7.4.6). Catalysed by nucleoside-diphosphate kinase: Ndk.
* dITP => 2'-Deoxyinosine 5'-phosphate. dITP + H2O <=> 2'-Deoxyinosine 5'-phosphate + Diphosphate (R03531, EC 3.6.1.66). Catalysed by XTP/dITP diphosphohydrolase: PTH_0792.
* 2',3'-Cyclic AMP => 3'-AMP. 2',3'-Cyclic AMP + H2O <=> 3'-AMP (R03537, EC 3.1.4.16). Catalysed by 2',3'-cyclic-nucleotide 2'-phosphodiesterase: PTH_1304.
* 3'-AMP => Adenosine. 3'-AMP + H2O <=> Adenosine + Orthophosphate (R01562, EC 3.1.3.6). Catalysed by 5'/3'-nucleotidase: SurE.
* 2',3'-Cyclic GMP => Guanosine 3'-phosphate. 2',3'-Cyclic GMP + H2O <=> Guanosine 3'-phosphate (R05135, EC 3.1.4.16). Catalysed by 2',3'-cyclic-nucleotide 2'-phosphodiesterase: PTH_1304.
* Guanosine 3'-phosphate => Guanosine. Guanosine 3'-phosphate + H2O <=> Guanosine + Orthophosphate (R02148, EC 3.1.3.6). Catalysed by 5'/3'-nucleotidase: SurE.
* Sulfate => Adenylyl sulfate. ATP + Sulfate <=> Diphosphate + Adenylyl sulfate (R00529, EC 2.7.7.4). Catalysed by sulfate adenylyltransferase: MET3 (PTH_0241).
* Adenylyl sulfate => 3'-Phosphoadenylyl sulfate. ATP + Adenylyl sulfate <=> ADP + 3'-Phosphoadenylyl sulfate (R00509, EC 2.7.1.25). Catalysed by adenylylsulfate kinase: CysC (PTH_0238).
* Adenylyl sulfate => P1,P4-Bis(5'-adenosyl)tetraphosphate. Adenylyl sulfate + ATP <=> Sulfate + P1,P4-Bis(5'-adenosyl)tetraphosphate (R01618, EC 2.7.7.53). Catalysed by ATP adenylyltransferase: Hit.

## Compounds on the reference map, across all species
ATP; ADP; CO2; Ammonia; AMP; GDP; Glycine; DNA; GTP; RNA; Glyoxylate; 3'-Phosphoadenylyl sulfate; Adenosine 3',5'-bisphosphate; Sulfate; L-Glutamine; ITP; Urea; IDP; D-Ribose 5-phosphate; 5-Phospho-alpha-D-ribose 1-diphosphate; IMP; dATP; GMP; Adenine; Carbamoyl phosphate; dADP; Oxalate; Adenosine; Adenylyl sulfate; Guanine; Hypoxanthine; dGTP; HCO3-; Inosine; ADP-ribose; Deoxyguanosine; dAMP; dGDP; dGMP; Urate; Xanthine; Guanosine; Allantoate; Deoxyadenosine; 3',5'-Cyclic AMP; (S)-Ureidoglycolate; alpha-D-Ribose 1-phosphate; Xanthosine 5'-phosphate; XTP; Oxalureate; 3',5'-Cyclic GMP; Guanosine 3',5'-bis(diphosphate); P1,P4-Bis(5'-adenosyl)tetraphosphate; P1,P4-Bis(5'-guanosyl) tetraphosphate; dIDP; dITP; 3'-AMP; Oxamate; Xanthosine; (S)-Ureidoglycine; (R)(-)-Allantoin; (S)-Allantoin; 2',3'-Cyclic AMP; N-Formiminoglycine; 5-Phosphoribosylamine; Aminoimidazole ribotide; Adenosine tetraphosphate; Inosine 5'-tetraphosphate; N6-(1,2-Dicarboxyethyl)-AMP; 5'-Phosphoribosylglycinamide; 5-Amino-4-imidazolecarboxyamide; 5'-Phosphoribosyl-N-formylglycinamide; P1,P4-Bis(5'-xanthosyl) tetraphosphate; Guanosine 3'-diphosphate 5'-triphosphate; 2-(Formamido)-N1-(5'-phosphoribosyl)acetamidine; 1-(5'-Phosphoribosyl)-5-amino-4-imidazolecarboxamide; 1-(5'-Phosphoribosyl)-5-formamido-4-imidazolecarboxamide; 1-(5-Phospho-D-ribosyl)-5-amino-4-imidazolecarboxylate; 1-(5'-Phosphoribosyl)-5-amino-4-(N-succinocarboxamide)-imidazole; 5-Aminoimidazole; Deoxyinosine; Urate-3-ribonucleoside; 5-Ureido-4-imidazole carboxylate; 5-Amino-4-imidazole carboxylate; Acetyl adenylate; Guanosine 3'-phosphate; 2',3'-Cyclic GMP; Imidazolone; 2'-Deoxyinosine 5'-phosphate; P1,P3-Bis(5'-adenosyl) triphosphate; 5'-Benzoylphosphoadenosine; 5'-Butyrylphosphoinosine; 5-Hydroxyisourate; 5-Hydroxy-2-oxo-4-ureido-2,5-dihydro-1H-imidazole-5-carboxylate; 5-Carboxyamino-1-(5-phospho-D-ribosyl)imidazole; N6-Succino-2-amino-2'-deoxyadenylate; dZMP; dZDP; dZTP; 8-Hydroxyadenine; 2,8-Dihydroxyadenine

## Modules complete in this genome
* Adenine ribonucleotide biosynthesis, IMP => ADP,ATP (M00049)
* Guanine ribonucleotide biosynthesis, IMP => GDP,GTP (M00050)
* PRPP biosynthesis, ribose-5P => PRPP (M00005)

## Related pathways
* Pentose phosphate pathway; Arginine biosynthesis; Alanine, aspartate and glutamate metabolism; Glycine, serine and threonine metabolism; Histidine metabolism; Glyoxylate and dicarboxylate metabolism; Thiamine metabolism; Riboflavin metabolism; Folate biosynthesis
